# Riboflavin metabolism - Pullulanibacillus sp. KACC 23026
KEGG pathway puk00740
Organism: Pullulanibacillus sp. KACC 23026 (Prokaryotes > Bacteria > Bacilli > Pullulanibacillus)
Derived from the reference map by orthology, which does not show that the pathway is active here.
Class: Metabolism > Metabolism of cofactors and vitamins

[Riboflavin biosynthesis, plants and bacteria, GTP => riboflavin/FMN/FAD (module M00125, complete in this genome)]
Step 1: GTP => 2,5-Diamino-6-(5-phospho-D-ribosylamino)pyrimidin-4(3H)-one. GTP + 4 H2O <=> Formate + 2,5-Diamino-6-(5-phospho-D-ribosylamino)pyrimidin-4(3H)-one + 2 Orthophosphate (R00425, EC 3.5.4.25). Catalysed by 3,4-dihydroxy 2-butanone 4-phosphate synthase / GTP cyclohydrolase II: PU629_18555.
Step 2: 2,5-Diamino-6-(5-phospho-D-ribosylamino)pyrimidin-4(3H)-one => 5-Amino-6-(5'-phosphoribosylamino)uracil. 2,5-Diamino-6-(5-phospho-D-ribosylamino)pyrimidin-4(3H)-one + H2O <=> 5-Amino-6-(5'-phosphoribosylamino)uracil + Ammonia (R03459, EC 3.5.4.26). Catalysed by diaminohydroxyphosphoribosylaminopyrimidine deaminase / 5-amino-6-(5-phosphoribosylamino)uracil reductase: ribD (PU629_18565).
Step 3: 5-Amino-6-(5'-phosphoribosylamino)uracil => 5-Amino-6-(5'-phospho-D-ribitylamino)uracil. 5-Amino-6-(5'-phospho-D-ribitylamino)uracil + NADP+ <=> 5-Amino-6-(5'-phosphoribosylamino)uracil + NADPH + H+ (R03458, EC 1.1.1.193). Catalysed by diaminohydroxyphosphoribosylaminopyrimidine deaminase / 5-amino-6-(5-phosphoribosylamino)uracil reductase: ribD.
Step 4: 5-Amino-6-(5'-phospho-D-ribitylamino)uracil => 5-Amino-6-(1-D-ribitylamino)uracil. 5-Amino-6-(5'-phospho-D-ribitylamino)uracil + H2O <=> 5-Amino-6-(1-D-ribitylamino)uracil + Orthophosphate (R07280, EC 3.1.3.104). Catalysed by 5-amino-6-(5-phospho-D-ribitylamino)uracil phosphatase: PU629_02145, PU629_17710.
Step 5: New starting compound: D-Ribulose 5-phosphate => L-3,4-Dihydroxybutan-2-one 4-phosphate. D-Ribulose 5-phosphate <=> L-3,4-Dihydroxybutan-2-one 4-phosphate + Formate (R07281, EC 4.1.99.12). Catalysed by 3,4-dihydroxy 2-butanone 4-phosphate synthase / GTP cyclohydrolase II: PU629_18555.
Step 6: 5-Amino-6-(1-D-ribitylamino)uracil + L-3,4-Dihydroxybutan-2-one 4-phosphate => 6,7-Dimethyl-8-(D-ribityl)lumazine. 5-Amino-6-(1-D-ribitylamino)uracil + L-3,4-Dihydroxybutan-2-one 4-phosphate <=> 6,7-Dimethyl-8-(D-ribityl)lumazine + 2 H2O + Orthophosphate (R04457, EC 2.5.1.78). Catalysed by 6,7-dimethyl-8-ribityllumazine synthase: ribE (PU629_18550).
Step 7: 6,7-Dimethyl-8-(D-ribityl)lumazine => Riboflavin. 2 6,7-Dimethyl-8-(D-ribityl)lumazine <=> Riboflavin + 5-Amino-6-(1-D-ribitylamino)uracil (R00066, EC 2.5.1.9). Catalysed by riboflavin synthase: ribE (PU629_18560).
Step 8: Riboflavin => FMN. ATP + Riboflavin <=> ADP + FMN (R00549, EC 2.7.1.26). Catalysed by riboflavin kinase / FMN adenylyltransferase: PU629_12760, ribF (PU629_15640).
Step 9: FMN => FAD. ATP + FMN <=> Diphosphate + FAD (R00161, EC 2.7.7.2). Catalysed by riboflavin kinase / FMN adenylyltransferase: PU629_12760, ribF.

[Further reactions]
- Dimethylallyl phosphate + Reduced FMN => Prenylated FMNH2. Dimethylallyl phosphate + Reduced FMN <=> Prenylated FMNH2 + Orthophosphate (R11225, EC 2.5.1.129). Catalysed by flavin prenyltransferase: PU629_12790.
- FMN => Reduced FMN. Reduced FMN + NADP+ <=> FMN + NADPH + H+ (R05706, EC 1.5.1.38). Catalysed by FMN reductase: PU629_00665.
- Dimethylallyl diphosphate => Dimethylallyl phosphate. Dimethylallyl diphosphate + H2O <=> Dimethylallyl phosphate + Orthophosphate (R12896, EC 3.6.1.-). Catalysed by ADP-ribose diphosphatase: PU629_14965.
- Prenol => Dimethylallyl phosphate. Prenol + ATP <=> Dimethylallyl phosphate + ADP (R12897, EC 2.7.1.-). Catalysed by hydroxyethylthiazole kinase: thiM (PU629_09855).

[Modules complete in this genome]
- Riboflavin biosynthesis, plants and bacteria, GTP => riboflavin/FMN/FAD (M00125)
